C5-Branched dibasic acid metabolism - Gordonia polyisoprenivorans
KEGG pathway gpo00660
Organism: Gordonia polyisoprenivorans (Prokaryotes > Bacteria > Actinomycetota > Gordonia)
Projected from a reference pathway through KEGG orthologs, so not all of it need apply to this organism.
Class: Metabolism > Carbohydrate metabolism

[Isoleucine biosynthesis, pyruvate => 2-oxobutanoate (module M00535, partly present)]
Step 1: Pyruvate => (R)-2-Methylmalate. Reaction R07399. No gene is listed for this step.
Step 2: (R)-2-Methylmalate <=> 2-Methylmaleate. (R)-2-Methylmalate <=> 2-Methylmaleate + H2O (R03896, EC 4.2.1.35). Catalysed by 3-isopropylmalate/(R)-2-methylmalate dehydratase large subunit: leuC (GPOL_c29940); 3-isopropylmalate/(R)-2-methylmalate dehydratase small subunit: leuD (GPOL_c29930).
Step 3: 2-Methylmaleate <=> D-erythro-3-Methylmalate. 2-Methylmaleate + H2O <=> D-erythro-3-Methylmalate (R03898, EC 4.2.1.35). Catalysed by 3-isopropylmalate/(R)-2-methylmalate dehydratase large subunit: leuC; 3-isopropylmalate/(R)-2-methylmalate dehydratase small subunit: leuD.
Step 4: D-erythro-3-Methylmalate <=> 2-Oxobutanoate. 2-Oxobutanoate + CO2 + NADH + H+ <=> D-erythro-3-Methylmalate + NAD+ (R00994, EC 1.1.1.85). Catalysed by 3-isopropylmalate dehydrogenase: leuB1 (GPOL_c26430), leuB2 (GPOL_c30050).

[Further reactions]
* Pyruvate => Parapyruvate. Parapyruvate <=> 2 Pyruvate (R00008, EC 4.1.3.17). Catalysed by 4-hydroxy-4-methyl-2-oxoglutarate aldolase: GPOL_c33930.
* Pyruvate => (S)-2-Acetolactate. (S)-2-Acetolactate + CO2 <=> 2 Pyruvate (R00226, EC 2.2.1.6). Catalysed by acetolactate synthase I/II/III large subunit: GPOL_c23310, ilvB (GPOL_c30150), ilvI (GPOL_c33300), GPOL_c44570; acetolactate synthase I/III small subunit: ilvH (GPOL_c30140).
* Itaconate <=> Itaconyl-CoA. ATP + Itaconate + CoA <=> ADP + Orthophosphate + Itaconyl-CoA (R02404, EC 6.2.1.5). Catalysed by succinyl-CoA synthetase alpha subunit: sucD (GPOL_c38360); succinyl-CoA synthetase beta subunit: sucC (GPOL_c38370).
* Itaconyl-CoA <=> Itaconate. Succinyl-CoA + Itaconate <=> Succinate + Itaconyl-CoA (R02407, EC 2.8.3.-). Catalysed by itaconate CoA-transferase: GPOL_c40250.
* (S)-2-Methylmalate <=> (3S)-Citramalyl-CoA. Succinyl-CoA + (S)-2-Methylmalate <=> Succinate + (3S)-Citramalyl-CoA (R03154, EC 2.8.3.22). Catalysed by itaconate CoA-transferase: GPOL_c40250.
